MapMan bin: Phytohormone action > auxin > transport > polar auxin transport
Species: Malus domestica
Database: MapMan bin assignment (PLAZA 5.0)
Identifier: 11.2.4.1
Parent bin: Phytohormone action > auxin > transport
Child terms with annotated genes: Phytohormone action > auxin > transport > polar auxin transport > auxin transporter (PIN) (13); Phytohormone action > auxin > transport > polar auxin transport > regulatory kinase (PINOID) (6); Phytohormone action > auxin > transport > polar auxin transport > regulatory protein (BIG) (2)

Phytohormone action > auxin > transport > polar auxin transport > auxin transporter (PIN) (13):
MD04G1205100, MD04G1243800, MD06G1226800, MD09G1047300, MD10G1014300, MD12G1095100, MD12G1259500, MD13G1025300, MD13G1239200, MD14G1090900, MD14G1236300, MD16G1027900, MD16G1244500

Phytohormone action > auxin > transport > polar auxin transport > regulatory kinase (PINOID) (6):
MD00G1109900 MD02G1036300 MD05G1276300 MD06G1061700 MD15G1176500 MD16G1238100

Phytohormone action > auxin > transport > polar auxin transport > regulatory protein (BIG) (2):
- MD09G1075600
- MD17G1066300
